PpGpp biosynthesis in Leucobacter triazinivorans

Class: Purine metabolism. Proteins placed by automatic annotation (unreviewed entries).

Sub-pathway: ppGpp from GTP
Step 1 of 2: GTP diphosphokinase (EC 2.7.6.5). Genes: EVS81_00115 (A0A4P6KB50)
  GTP + ATP = guanosine 3'-diphosphate 5'-triphosphate + AMP [RHEA:22088]
